Organism: Tarenaya hassleriana
Source: MapMan bin assignment (PLAZA 5.0)

Deadenylase component (4):
THA.LOC104824490, THA.LOC104802711, THA.LOC104820825, THA.LOC104820670

Deadenylase component CAF1 (3):
THA.LOC104799560 THA.LOC104803473 THA.LOC104810931

Scaffold component NOT1 (2):
THA.LOC104801485, THA.LOC104814077

Component NOT2 (3):
THA.LOC104800634, THA.LOC104810794, THA.LOC104826337

Component NOT3/5 (5):
THA.LOC104801500, THA.LOC104802864, THA.LOC104805751, THA.LOC104805989, THA.LOC104820736

Component NOT4 (3):
THA.LOC104799481 THA.LOC104810834 THA.LOC104826353

MapMan bin: RNA processing > RNA surveillance > mRNA deadenylation-dependent decay > mRNA deadenylation > CCR4-NOT complex
Identifier: 16.4.2.1.2
Parent bin: RNA processing > RNA surveillance > mRNA deadenylation-dependent decay > mRNA deadenylation
Child terms with annotated genes: RNA processing > RNA surveillance > mRNA deadenylation-dependent decay > mRNA deadenylation > CCR4-NOT complex > deadenylase component CCR4 (4); RNA processing > RNA surveillance > mRNA deadenylation-dependent decay > mRNA deadenylation > CCR4-NOT complex > deadenylase component CAF1 (3); RNA processing > RNA surveillance > mRNA deadenylation-dependent decay > mRNA deadenylation > CCR4-NOT complex > scaffold component NOT1 (2); RNA processing > RNA surveillance > mRNA deadenylation-dependent decay > mRNA deadenylation > CCR4-NOT complex > component NOT2 (3); RNA processing > RNA surveillance > mRNA deadenylation-dependent decay > mRNA deadenylation > CCR4-NOT complex > component NOT3/5 (5); RNA processing > RNA surveillance > mRNA deadenylation-dependent decay > mRNA deadenylation > CCR4-NOT complex > component NOT4 (3)
